Pentose phosphate pathway in Candidatus Trichorickettsia mobilis

Genome GCF_963422225.1 (Alphaproteobacteria); 4 of 8 orthologous groups present.

- Rpe, Ribulose-5-phosphate 3-epimerase (COG0036; EC 5.1.3.1): R2I74_RS06335 (WP_316354651.1, 223 aa)
- RpiB, Ribose 5-phosphate isomerase B (COG0698; EC 5.3.1.6): R2I74_RS06475 (WP_316354683.1, 144 aa)
- TktA, Transketolase (COG0021; EC 2.2.1.1): R2I74_RS05340 (WP_316354354.1, 657 aa)
- TalB, Transaldolase (COG0176; EC 2.2.1.2): R2I74_RS06210 (WP_316354613.1, 216 aa)
Not found in this genome: Zwf (COG0364), Pgl (COG0363), Gnd (COG0362), RpiA (COG0120)
